Glutathione metabolism - Marinibacterium anthonyi
KEGG pathway manh00480
Organism: Marinibacterium anthonyi (Prokaryotes > Bacteria > Alphaproteobacteria > Marinibacterium)
The steps and any description are KEGG's general ones. This genome's genes are matched to them by orthology.
Class: Metabolism > Metabolism of other amino acids

[Glutathione biosynthesis, glutamate => glutathione (module M00118, complete in this genome)]
1) L-Glutamate => gamma-L-Glutamyl-L-cysteine. ATP + L-Glutamate + L-Cysteine <=> ADP + Orthophosphate + gamma-L-Glutamyl-L-cysteine (R00894, EC 6.3.2.2). Catalysed by glutamate---cysteine ligase: gshA (LA6_000916); glutamate---cysteine ligase / carboxylate-amine ligase: ybdK (LA6_002021).
2) gamma-L-Glutamyl-L-cysteine => Glutathione. ATP + gamma-L-Glutamyl-L-cysteine + Glycine <=> ADP + Orthophosphate + Glutathione (R00497, EC 6.3.2.3). Catalysed by glutathione synthase: gshB (LA6_001026).

[Further reactions]
* 5-Oxoproline => L-Glutamate. ATP + 5-Oxoproline + 2 H2O <=> ADP + Orthophosphate + L-Glutamate (R00251, EC 3.5.2.9). Catalysed by 5-oxoprolinase (ATP-hydrolysing): apc3_10 (LA6_004801); 5-oxoprolinase (ATP-hydrolysing) subunit A: LA6_000892.
* NADPH + Glutathione disulfide => NADP+ + Glutathione. 2 Glutathione + NADP+ <=> Glutathione disulfide + NADPH + H+ (R00115, EC 1.8.1.7). Catalysed by glutathione reductase (NADPH): garB (LA6_001496), gor (LA6_005936).
* Glutathione => Glutathione disulfide. Hydrogen peroxide + 2 Glutathione <=> Glutathione disulfide + 2 H2O (R00274, EC 1.11.1.9). Catalysed by glutathione peroxidase: LA6_005204.
* Glutathione => Cys-Gly + L-Glutamate. Glutathione + H2O <=> Cys-Gly + L-Glutamate (R00494, EC 3.4.19.13). Catalysed by gamma-glutamyltranspeptidase / glutathione hydrolase: ywrD_1 (LA6_000213), ggt (LA6_001119), ywrD_2 (LA6_002393), acyI_1 (LA6_003095), acyI_2 (LA6_003134), acyI_3 (LA6_005733).
* Cys-Gly => Glycine + L-Cysteine. Cys-Gly + H2O <=> L-Cysteine + Glycine (R00899, EC 3.4.11.1, 3.4.11.2). Catalysed by leucyl aminopeptidase: pepA_1 (LA6_000360), pepA_2 (LA6_003335); aminopeptidase N: pepN (LA6_003600).
* Glutathione + L-Amino acid => (5-L-Glutamyl)-L-amino acid + Cys-Gly. Glutathione + L-Amino acid <=> Cys-Gly + (5-L-Glutamyl)-L-amino acid (R01262, EC 2.3.2.2). Catalysed by gamma-glutamyltranspeptidase / glutathione hydrolase: ywrD_1, ggt, ywrD_2, acyI_1, acyI_2, acyI_3.
* R-S-Glutathione => R-S-Cysteinylglycine + L-Glutamate. R-S-Glutathione + H2O <=> R-S-Cysteinylglycine + L-Glutamate (R03916, EC 2.3.2.2). Catalysed by gamma-glutamyltranspeptidase / glutathione hydrolase: ywrD_1, ggt, ywrD_2, acyI_1, acyI_2, acyI_3.
* R-S-Cysteinylglycine => S-Substituted L-cysteine + Glycine. R-S-Cysteinylglycine + H2O <=> S-Substituted L-cysteine + Glycine (R04951, EC 3.4.11.1, 3.4.11.2). Catalysed by leucyl aminopeptidase: pepA_1, pepA_2; aminopeptidase N: pepN.
* Glutathione <=> Cys-Gly + 5-Oxoproline (R11861, EC 4.3.2.7). Catalysed by glutathione-specific gamma-glutamylcyclotransferase: LA6_000604.
* Glutathione => Glutathione disulfide. 2 Glutathione + ROOH <=> Glutathione disulfide + H2O + ROH (R12578, EC 1.11.1.27). Catalysed by glutaredoxin/glutathione-dependent peroxiredoxin: LA6_000462.
* NADP+ => NADPH. Isocitrate + NADP+ <=> 2-Oxoglutarate + CO2 + NADPH + H+ (R00267, EC 1.1.1.42). Catalysed by isocitrate dehydrogenase: icd_1 (LA6_002434), icd_2 (LA6_002934).
* NADP+ => NADPH. beta-D-Glucose 6-phosphate + NADP+ <=> D-Glucono-1,5-lactone 6-phosphate + NADPH + H+ (R02736, EC 1.1.1.363, 1.1.1.49). Catalysed by glucose-6-phosphate 1-dehydrogenase: zwf (LA6_002740).
* L-Ornithine => Putrescine. L-Ornithine <=> Putrescine + CO2 (R00670, EC 4.1.1.17). Catalysed by ornithine decarboxylase: ldc (LA6_000998).
* Putrescine => Spermidine. S-Adenosylmethioninamine + Putrescine <=> 5'-Methylthioadenosine + Spermidine (R01920, EC 2.5.1.16). Catalysed by spermidine synthase: speE_1 (LA6_002815), speE_2 (LA6_004094).
* Cadaverine => Aminopropylcadaverine. S-Adenosylmethioninamine + Cadaverine <=> 5'-Methylthioadenosine + Aminopropylcadaverine (R08359, EC 2.5.1.16). Catalysed by spermidine synthase: speE_1, speE_2.

[Modules complete in this genome]
* Glutathione biosynthesis, glutamate => glutathione (M00118)
